Tyrosine metabolism - Halorubrum trapanicum MBLA0071
KEGG pathway htp00350
Organism: Halorubrum trapanicum MBLA0071
Genes are placed on KEGG's reference pathway by orthology. The organism may not use every step.
Only part of this genome's gene assignments is listed here.
Class: Metabolism > Amino acid metabolism

## Reactions
* L-Tyrosine => Tyramine. L-Tyrosine <=> Tyramine + CO2 (R00736, EC 4.1.1.25). Catalysed by tyrosine decarboxylase / aspartate 1-decarboxylase: mfnA (ACOZ36_02045).
